Clusters of the STRING functional association network
Organism: Capsicum annuum
Each line gives the genes, then the name.

T459_03221, T459_33726, T459_26703, T459_28303, T459_24175, T459_17235, T459_17315, T459_09315, T459_10880, T459_00353 -> Mixed, incl. Extradiol aromatic ring-opening dioxygenase, DODA-type, and Sulphate anion transporter, conserved site
T459_03221, T459_33726, T459_28303, T459_17235, T459_17315 -> Extradiol aromatic ring-opening dioxygenase, DODA-type, and GDSL esterase/lipase GLIP1-5/GLL25
T459_26703, T459_24175, T459_09315, T459_10880, T459_00353 -> Sulphate anion transporter, conserved site, and Heat shock factor
T459_27888, T459_11502, T459_11675, T459_06092, T459_06094 -> Proton-coupled neutral amino acid transporters
T459_21305, T459_21501, T459_21707, T459_21706, T459_20821, T459_14488, T459_14501, T459_09948 -> High-affinity secondary active nitrite transmembrane transporter activity, and Histidine decarboxylase activity
T459_31984, T459_35820, T459_35811, T459_35789, T459_35785, T459_35767, T459_35749, T459_35679, T459_35669, T459_35627, T459_35593, T459_35578, T459_35546, T459_35522, T459_35468, T459_35442, T459_35306, T459_35144, T459_35111, T459_34957, T459_34623, T459_34077, T459_33704, T459_32076, T459_32130, T459_31985, T459_31983, T459_29948, T459_27283, T459_27593, T459_20552, T459_17966, T459_18388, T459_13667, T459_14473, T459_15374, T459_06627, T459_06771, T459_03654 -> Mostly uncharacterized, incl. Clathrin vesicle coat, and Precursor of CEP13/CEP14
T459_35820, T459_35811, T459_35789, T459_35785, T459_35767, T459_35749, T459_35679, T459_35669, T459_35627, T459_35593, T459_35578, T459_35546, T459_35522, T459_35468, T459_35442, T459_35306, T459_35111, T459_34957, T459_34623, T459_34077, T459_33704, T459_32130, T459_31983, T459_29948, T459_27283, T459_27593, T459_20552, T459_18388, T459_13667, T459_14473, T459_15374, T459_06627, T459_06771 -> Mostly uncharacterized, incl. Clathrin vesicle coat, and Precursor of CEP13/CEP14
T459_35820, T459_35811, T459_35789, T459_35749, T459_35679, T459_35669, T459_35593, T459_35578, T459_35522, T459_35468, T459_35442, T459_35306, T459_35111, T459_34957, T459_34623, T459_34077, T459_33704, T459_32130, T459_31983, T459_29948, T459_27283, T459_27593, T459_18388, T459_14473, T459_06627, T459_06771 -> Mostly uncharacterized, incl. PAR1 protein, and Clathrin vesicle coat
T459_35820, T459_35811, T459_35789, T459_35749, T459_35679, T459_35669, T459_35593, T459_35578, T459_35442, T459_35111, T459_34957, T459_34623, T459_34077, T459_33704, T459_32130, T459_31983, T459_29948, T459_27283, T459_14473, T459_06627, T459_06771 -> Mostly uncharacterized, incl. PAR1 protein, and Clathrin vesicle coat
T459_35820, T459_35811, T459_35789, T459_35669, T459_35593, T459_35442, T459_34623, T459_34077, T459_33704, T459_32130, T459_31983, T459_29948, T459_27283 -> Mostly uncharacterized, incl. PAR1 protein, and Clathrin vesicle coat
T459_35811, T459_35442, T459_34077, T459_29948, T459_27283 -> Uncharacterized
T459_35679, T459_35578, T459_35111, T459_14473, T459_06627, T459_06771 -> Uncharacterized
T459_31984, T459_35144, T459_32076, T459_31985, T459_17966, T459_03654 -> Mixed, incl. BURP domain, and Clathrin vesicle coat
T459_21198, T459_23640, T459_25745, T459_26753, T459_32559, T459_23099, T459_07336, T459_20575, T459_35275, T459_30480, T459_28699, T459_28697, T459_26642, T459_23743, T459_21589, T459_20017, T459_17529, T459_13313, T459_07316, T459_08692, T459_05636, T459_02850, T459_02905 -> Mixed, incl. NPH3/RPT2-like family, and PurA ssDNA and RNA-binding protein
T459_23099, T459_35275, T459_30480, T459_23743, T459_21589, T459_20017, T459_17529, T459_08692, T459_05636, T459_02905 -> Mixed, incl. PurA ssDNA and RNA-binding protein, and BTB/POZ domain
T459_23099, T459_23743, T459_21589, T459_20017, T459_05636 -> PurA ssDNA and RNA-binding protein, and BTB/POZ domain
T459_31907, T459_29003, T459_33991, T459_07591, T459_13912, T459_15223, T459_31904, T459_22887, T459_23514, T459_12671, T459_10534, T459_03065 -> Mixed, incl. Chaperonin Cpn60, conserved site, and Chaperone DnaK
T459_21198, T459_25745, T459_26753, T459_07336, T459_20575, T459_28699, T459_28697, T459_13313, T459_07316, T459_02850 -> Mixed, incl. Prolyl 4-hydroxylase, alpha subunit, and Glycine rich protein
T459_25745, T459_07336, T459_20575, T459_07316, T459_02850 -> Glycine rich protein, and Potato inhibitor I family
T459_21198, T459_26753, T459_28699, T459_28697, T459_13313 -> Prolyl 4-hydroxylase, alpha subunit, and Quinoprotein alcohol dehydrogenase-like superfamily
T459_31907, T459_33991, T459_15223, T459_31904, T459_10534 -> Chaperone DnaK, and Chaperonin Cpn60, conserved site
T459_22199, T459_22196, T459_22188, T459_32028, T459_26322, T459_26376, T459_17281, T459_05072, T459_04545, T459_17285, T459_17270, T459_06845, T459_10969, T459_13504, T459_32917, T459_32921, T459_13691, T459_19986, T459_32931, T459_32710, T459_27915, T459_26295, T459_22189, T459_19157, T459_19985, T459_16185, T459_16188, T459_16186, T459_17124, T459_17268, T459_17288, T459_12986, T459_10962, T459_10968, T459_02103 -> Ligand-gated ion channel, and P-type ATPase, subfamily IIB
T459_22199, T459_22196, T459_22188, T459_26322, T459_26376, T459_05072, T459_04545, T459_06845, T459_13504, T459_32917, T459_32921, T459_13691, T459_19986, T459_32931, T459_22189, T459_19157, T459_19985, T459_16185, T459_16188, T459_16186, T459_12986, T459_10962, T459_10968 -> P-type ATPase, subfamily IIB, and Receptor family ligand binding region
T459_22199, T459_22188, T459_26322, T459_26376, T459_05072, T459_04545, T459_32917, T459_32921, T459_13691, T459_19986, T459_32931, T459_22189, T459_19157, T459_19985, T459_16186, T459_12986, T459_10962, T459_10968 -> P-type ATPase, subfamily IIB, and Ligand-gated ion channel
T459_26322, T459_26376, T459_05072, T459_04545, T459_32921, T459_13691, T459_19986, T459_19157, T459_19985, T459_12986, T459_10962, T459_10968 -> Ca2+-ATPase N terminal autoinhibitory domain, and Ligand-gated ion channel
T459_26322, T459_26376, T459_05072, T459_19986, T459_19157, T459_10962 -> Mixed, incl. Ca2+-ATPase N terminal autoinhibitory domain, and Eukaryotic homologues of bacterial periplasmic substrate binding proteins.
T459_32028, T459_17281, T459_17285, T459_17270, T459_32710, T459_27915, T459_26295, T459_17124, T459_17268, T459_17288, T459_02103 -> Periplasmic binding protein, and IPT domain
T459_17285, T459_32710, T459_27915, T459_26295, T459_17288, T459_02103 -> Periplasmic binding protein, and CG-1 domains are highly conserved domains of about 130 amino-acid residues containing a predicted bipartite NLS and named after a partial cDNA clone isolated from parsley encoding a sequence-specific DNA-binding protein PUBMED:8075408. CG-1 domains ...
T459_26963, T459_34445, T459_34447, T459_34275, T459_34288, T459_32800, T459_32796, T459_32795, T459_32665, T459_29160, T459_26669, T459_25666, T459_26582, T459_24072, T459_22004, T459_18614, T459_18618, T459_18691, T459_18698, T459_18617, T459_20879, T459_21018, T459_21028, T459_21035, T459_16184, T459_18558, T459_14374, T459_11923, T459_07899, T459_07943, T459_08698, T459_04834, T459_06604, T459_06699 -> P-type calcium transporter activity
T459_34445, T459_34447, T459_34275, T459_34288, T459_32800, T459_32796, T459_32795, T459_32665, T459_29160, T459_26669, T459_25666, T459_26582, T459_22004, T459_18614, T459_18691, T459_18698, T459_18617, T459_20879, T459_21018, T459_21028, T459_16184, T459_14374, T459_11923, T459_07899, T459_07943, T459_08698, T459_04834, T459_06604, T459_06699 -> P-type calcium transporter activity
T459_34447, T459_34288, T459_32800, T459_32796, T459_32795, T459_29160, T459_25666, T459_22004, T459_18614, T459_18691, T459_18698, T459_18617, T459_20879, T459_21018, T459_21028, T459_16184, T459_14374, T459_11923, T459_07943, T459_08698, T459_04834, T459_06604, T459_06699 -> P-type calcium transporter activity
T459_34447, T459_34288, T459_32800, T459_32795, T459_29160, T459_25666, T459_18614, T459_18698, T459_18617, T459_20879, T459_21028, T459_16184, T459_11923, T459_04834, T459_06699 -> P-type calcium transporter activity
T459_34447, T459_25666, T459_18617, T459_21028, T459_04834, T459_06699 -> P-type calcium transporter activity
T459_34288, T459_32795, T459_29160, T459_18698, T459_16184 -> P-type calcium transporter activity
T459_23430, T459_22754, T459_09708, Zf, T459_33721, T459_32254, T459_25713, T459_25714, T459_25967, T459_22678, T459_22679, T459_23641, T459_18981, T459_19446, T459_16830, T459_13710, T459_14002, T459_12399, T459_13077, T459_13490, T459_07411, T459_09707, T459_04886, T459_04977, T459_05129, T459_06011, T459_06190, T459_00443, T459_00458, T459_00456, T459_02188, T459_02186 -> Mixed, incl. ATF6 (ATF6-alpha) activates chaperones, and Signaling by ALK
T459_23430, T459_22754, T459_33721, T459_32254, T459_25713, T459_25714, T459_25967, T459_19446, T459_16830, T459_12399, T459_13077, T459_13490, T459_04977, T459_00443, T459_00458, T459_00456, T459_02188, T459_02186 -> Signaling by ALK, and ATF6 (ATF6-alpha) activates chaperones
T459_23430, T459_25714, T459_25967, T459_04977, T459_02188, T459_02186 -> Cellular hyperosmotic response, and Unfolded Protein Response (UPR)
T459_33721, T459_19446, T459_13077, T459_13490, T459_00458, T459_00456 -> Signaling by ALK, and Sterol-sensing domain
T459_09708, Zf, T459_22678, T459_22679, T459_13710, T459_07411, T459_09707, T459_04886, T459_05129, T459_06011 -> Mixed, incl. Tripeptidyl-peptidase activity, and Peptidase S8, subtilisin, Ser-active site
T459_21403, T459_32140, T459_32007, T459_32008, T459_27427, T459_29582, T459_30545, T459_06861, T459_04238, T459_10326, T459_01994, T459_15475, T459_15493, T459_33146, T459_34404, T459_32281, T459_29359, T459_29579, T459_25359, T459_22140, T459_17220, T459_17351, T459_14467, T459_14862, T459_15041, T459_15492, T459_11584, T459_12056, T459_12163, T459_12164, T459_08204, T459_10230, T459_05267, T459_05459, T459_05548, T459_01034, T459_01244, T459_01377, T459_02105 -> Mixed, incl. ATPase-coupled intramembrane lipid transporter activity, and CDC50/LEM3 family
